AMP biosynthesis via salvage pathway in Brachypodium distachyon

Class: Purine metabolism. Proteins placed by automatic annotation (unreviewed entries).

Sub-pathway: AMP from adenine
Step 1 of 1: adenine phosphoribosyltransferase (EC 2.4.2.7). Genes: LOC100825126 (I1IBJ7), LOC100823819 (I1IGY4), LOC100827842 (I1IZD9)
  AMP + diphosphate = 5-phospho-alpha-D-ribose 1-diphosphate + adenine [RHEA:16609]

Sub-pathway: AMP from adenosine
Step 1 of 1: adenosine kinase (EC 2.7.1.20). Genes: LOC100838929 (I1IBR3), LOC100845045 (I1IZP9)
  adenosine + ATP = AMP + ADP + H(+) [RHEA:20824]
